Pathway: Terpenoid backbone biosynthesis - Plasmodium relictum
KEGG pathway prel00900
Organism: Plasmodium relictum (Eukaryotes > Protists > Alveolates > Apicomplexans)
Derived from the reference map by orthology, which does not show that the pathway is active here.
Only part of this genome's gene assignments is listed here.
Class: Metabolism > Metabolism of terpenoids and polyketides

[C5 isoprenoid biosynthesis, non-mevalonate pathway (module M00096, partly present)]
1) D-Glyceraldehyde 3-phosphate + Pyruvate <=> 1-Deoxy-D-xylulose 5-phosphate. Pyruvate + D-Glyceraldehyde 3-phosphate <=> 1-Deoxy-D-xylulose 5-phosphate + CO2 (R05636, EC 2.2.1.7). Catalysed by 1-deoxy-D-xylulose-5-phosphate synthase: DXS (PRELSG_1260800).
2) 1-Deoxy-D-xylulose 5-phosphate => 2-C-Methyl-D-erythritol 4-phosphate. 2-C-Methyl-D-erythritol 4-phosphate + NADP+ <=> 1-Deoxy-D-xylulose 5-phosphate + NADPH + H+ (R05688, EC 1.1.1.267). Catalysed by 1-deoxy-D-xylulose-5-phosphate reductoisomerase: DXR (PRELSG_1213500).
3) 2-C-Methyl-D-erythritol 4-phosphate => 4-(Cytidine 5'-diphospho)-2-C-methyl-D-erythritol. Reaction R05633.
4) 4-(Cytidine 5'-diphospho)-2-C-methyl-D-erythritol => 2-Phospho-4-(cytidine 5'-diphospho)-2-C-methyl-D-erythritol. 4-(Cytidine 5'-diphospho)-2-C-methyl-D-erythritol + ATP <=> 2-Phospho-4-(cytidine 5'-diphospho)-2-C-methyl-D-erythritol + ADP (R05634, EC 2.7.1.148). Catalysed by 4-diphosphocytidyl-2-C-methyl-D-erythritol kinase: IspE (PRELSG_1029400).
5) 2-Phospho-4-(cytidine 5'-diphospho)-2-C-methyl-D-erythritol => 2-C-Methyl-D-erythritol 2,4-cyclodiphosphate. 2-Phospho-4-(cytidine 5'-diphospho)-2-C-methyl-D-erythritol <=> 2-C-Methyl-D-erythritol 2,4-cyclodiphosphate + CMP (R05637, EC 4.6.1.12). Catalysed by 2-C-methyl-D-erythritol 2,4-cyclodiphosphate synthase: IspF (PRELSG_0413300).
6) 2-C-Methyl-D-erythritol 2,4-cyclodiphosphate => 1-Hydroxy-2-methyl-2-butenyl 4-diphosphate. 2-C-Methyl-D-erythritol 2,4-cyclodiphosphate + 2 Reduced ferredoxin <=> 1-Hydroxy-2-methyl-2-butenyl 4-diphosphate + H2O + 2 Oxidized ferredoxin (R08689, EC 1.17.7.1). Catalysed by (E)-4-hydroxy-3-methylbut-2-enyl-diphosphate synthase: GcpE (PRELSG_0606500). Alternatively: 1-Hydroxy-2-methyl-2-butenyl 4-diphosphate + H2O + Oxidized flavodoxin <=> 2-C-Methyl-D-erythritol 2,4-cyclodiphosphate + Reduced flavodoxin (R10859, EC 1.17.7.3). Catalysed by (E)-4-hydroxy-3-methylbut-2-enyl-diphosphate synthase: GcpE.
7) 1-Hydroxy-2-methyl-2-butenyl 4-diphosphate => Isopentenyl diphosphate. 1-Hydroxy-2-methyl-2-butenyl 4-diphosphate + 2 Reduced ferredoxin + 2 H+ <=> Isopentenyl diphosphate + 2 Oxidized ferredoxin + H2O (R05884, EC 1.17.7.4). Catalysed by 4-hydroxy-3-methylbut-2-en-1-yl diphosphate reductase: LytB (PRELSG_0212700).
8) Isopentenyl diphosphate <=> Dimethylallyl diphosphate. Reaction R01123.

[Further reactions]
Acetyl-CoA <=> Acetoacetyl-CoA. 2 Acetyl-CoA <=> CoA + Acetoacetyl-CoA (R00238, EC 2.3.1.9). Catalysed by acetyl-CoA C-acetyltransferase: PRELSG_1230100.
Dimethylallyl diphosphate + Isopentenyl diphosphate => Geranyl diphosphate. Dimethylallyl diphosphate + Isopentenyl diphosphate <=> Diphosphate + Geranyl diphosphate (R01658, EC 2.5.1.1). Catalysed by farnesyl diphosphate synthase: GGPPS (PRELSG_0925600).
Geranyl diphosphate + Isopentenyl diphosphate => trans,trans-Farnesyl diphosphate. Geranyl diphosphate + Isopentenyl diphosphate <=> Diphosphate + trans,trans-Farnesyl diphosphate (R02003, EC 2.5.1.10). Catalysed by farnesyl diphosphate synthase: GGPPS.
1-Hydroxy-2-methyl-2-butenyl 4-diphosphate => Dimethylallyl diphosphate. Dimethylallyl diphosphate + 2 Oxidized ferredoxin + H2O <=> 1-Hydroxy-2-methyl-2-butenyl 4-diphosphate + 2 Reduced ferredoxin + 2 H+ (R08210, EC 1.17.7.4). Catalysed by 4-hydroxy-3-methylbut-2-en-1-yl diphosphate reductase: LytB.
trans,trans-Farnesyl diphosphate => ditrans,polycis-Polyprenyl diphosphate. trans,trans-Farnesyl diphosphate + n Isopentenyl diphosphate <=> ditrans,polycis-Polyprenyl diphosphate + n Diphosphate (R05556, EC 2.5.1.87). Catalysed by ditrans,polycis-polyprenyl diphosphate synthase: PRELSG_1308700.
trans,trans-Farnesyl diphosphate => S-Farnesyl protein. trans,trans-Farnesyl diphosphate + Protein-cysteine <=> S-Farnesyl protein + Diphosphate (R09844, EC 2.5.1.58). Catalysed by protein farnesyltransferase subunit beta: PRELSG_0944800.
